Pathway: Tryptophan metabolism - Providencia huaxiensis
KEGG pathway prq00380
Organism: Providencia huaxiensis (Prokaryotes > Bacteria > Enterobacteria > Providencia)
Genes are placed on KEGG's reference pathway by orthology. The organism may not use every step.
Class: Metabolism > Amino acid metabolism

Reactions:
  L-Tryptophan => Indole. L-Tryptophan + H2O <=> Indole + Pyruvate + Ammonia (R00673, EC 4.1.99.1). Catalysed by tryptophanase: CYG50_19680.
  3-Hydroxyanthranilate => Cinnavalininate. 2 3-Hydroxyanthranilate + 4 Oxygen <=> Cinnavalininate + 2 Superoxide + 2 Hydrogen peroxide + 2 H+ (R02670, EC 1.11.1.6). Catalysed by catalase: CYG50_02805.
  Indolepyruvate => Indole-3-acetaldehyde. Indolepyruvate <=> Indole-3-acetaldehyde + CO2 (R01974, EC 4.1.1.74). Catalysed by indolepyruvate decarboxylase: CYG50_07000, CYG50_21130.
  3-Indoleacetonitrile => Indole-3-acetate. 3-Indoleacetonitrile + 2 H2O <=> Indole-3-acetate + Ammonia (R03093, EC 3.5.5.1). Catalysed by nitrilase: CYG50_13590.
  2-Oxoadipate => Glutaryl-CoA. 2-Oxoadipate + CoA + NAD+ <=> Glutaryl-CoA + CO2 + NADH + H+ (R01933, EC 1.2.1.-). Catalysed by dihydrolipoyl dehydrogenase: lpdA (CYG50_22695); 2-oxoglutarate dehydrogenase E2 component (dihydrolipoamide succinyltransferase): odhB (CYG50_10305).
  Crotonoyl-CoA => (S)-3-Hydroxybutanoyl-CoA. (S)-3-Hydroxybutanoyl-CoA <=> Crotonoyl-CoA + H2O (R03026, EC 4.2.1.17). Catalysed by enoyl-CoA hydratase: CYG50_15055; 3-hydroxyacyl-CoA dehydrogenase / enoyl-CoA hydratase / 3-hydroxybutyryl-CoA epimerase: fadJ (CYG50_02435); 3-hydroxyacyl-CoA dehydrogenase / enoyl-CoA hydratase / 3-hydroxybutyryl-CoA epimerase / enoyl-CoA isomerase: fadB (CYG50_13155).
  (S)-3-Hydroxybutanoyl-CoA => Acetoacetyl-CoA. (S)-3-Hydroxybutanoyl-CoA + NAD+ <=> Acetoacetyl-CoA + NADH + H+ (R01975, EC 1.1.1.35). Catalysed by 3-hydroxyacyl-CoA dehydrogenase / enoyl-CoA hydratase / 3-hydroxybutyryl-CoA epimerase: fadJ; 3-hydroxyacyl-CoA dehydrogenase / enoyl-CoA hydratase / 3-hydroxybutyryl-CoA epimerase / enoyl-CoA isomerase: fadB.
  Acetoacetyl-CoA => Acetyl-CoA. 2 Acetyl-CoA <=> CoA + Acetoacetyl-CoA (R00238, EC 2.3.1.9). Catalysed by acetyl-CoA C-acetyltransferase: CYG50_18800.
